# Protein homeostasis > ubiquitin-proteasome system > 26S proteasome > 19S regulatory particle > non-ATPase components > regulatory component RPN12

Organism: Fragaria vesca
Source: MapMan bin assignment (PLAZA 5.0)

Genes assigned to this bin (2):
- FvH4_5g11650
- FvH4_6g31620

Identifier: 19.2.5.2.2.11
Parent bin: Protein homeostasis > ubiquitin-proteasome system > 26S proteasome > 19S regulatory particle > non-ATPase components
